Organism: Vigna angularis
Source: PlantRegMap
Method: promoter motif matches that lie in conserved elements or pass the FunTFBS conservation filter

Targets with a functional binding site (FunTFBS) (229):
Vang0002ss00070, Vang0002ss01120, Vang0002ss01130, Vang0002ss01440, Vang0005s00030, Vang0005s01010, Vang0010ss00340, Vang0010ss00490, Vang0010ss00850, Vang0010ss01590, Vang0010ss01810, Vang0010ss02000, Vang0013ss00400, Vang0013ss00610, Vang0021ss00920, Vang0021ss02400, Vang0021ss02510, Vang0022ss03680, Vang0022ss04860, Vang0027ss00660, Vang0029ss00060, Vang0032ss02070, Vang0032ss02450, Vang0033ss00980, Vang0033ss01730,
Vang0041ss00170, Vang0041ss00850, Vang0045ss00800, Vang0045ss01530, Vang0052ss00300, Vang0057s00520, Vang0057ss00730, Vang0057ss01870, Vang0057ss01910, Vang0058ss00280, Vang0062ss00070, Vang0064ss00020, Vang0065s00600, Vang0069ss00700, Vang0069ss00830, Vang0069ss01310, Vang0069ss01400, Vang0069ss01510, Vang0069ss01540, Vang0071ss01020, Vang0071ss01050, Vang0071ss01100, Vang0082s00430, Vang0082s00570, Vang0084s00090,
Vang0090s00060, Vang0110s00250, Vang0114s00150, Vang0121s00320, Vang0121s00330, Vang0121s00560, Vang0156s00030, Vang0182s00080, Vang0182s00460, Vang0182s00580, Vang0182s00660, Vang0198s00170, Vang01g00070, Vang01g00960, Vang01g03510, Vang01g03530, Vang01g04740, Vang01g05260, Vang01g08100, Vang01g11940, Vang01g14130, Vang01g16430, Vang01g17980, Vang01g18560, Vang01g18730,
Vang0236s00350, Vang0238s00240, Vang0256s00150, Vang0262s00060, Vang0268s00180, Vang0272s00140, Vang0272s00180, Vang02g00280, Vang02g00550, Vang02g02550, Vang02g02760, Vang02g02820, Vang02g04810, Vang02g05040, Vang02g06890, Vang02g07710, Vang02g07900, Vang02g08040, Vang02g10100, Vang02g10410, Vang02g11760, Vang02g11810, Vang02g12130, Vang02g13210, Vang02g15720,
Vang0300s00150, Vang0352s00060, Vang0378s00170, Vang03g01170, Vang03g01870, Vang03g03320, Vang03g03840, Vang03g04130, Vang03g04710, Vang03g05730, Vang03g05770, Vang03g07410, Vang03g08260, Vang03g09310, Vang03g10270, Vang03g11540, Vang03g11590, Vang03g13690, Vang03g13930, Vang03g14390, Vang0404s00040, Vang0453s00070, Vang0463s00060, Vang0471s00040, Vang0483s00010,
Vang0490s00120, Vang04g00020, Vang04g01940, Vang04g02640, Vang04g04050, Vang04g04760, Vang04g11420, Vang04g11430, Vang04g11530, Vang04g13640, Vang04g14360, Vang04g14430, Vang04g15070, Vang04g16450, Vang04g16620, Vang04g16670, Vang04g17160, Vang0549s00050, Vang05g01130, Vang05g01420, Vang05g03460, Vang05g04080, Vang05g04840, Vang05g05460, Vang05g07130,
Vang05g07540, Vang05g08220, Vang05g08740, Vang05g09170, Vang05g09680, Vang05g10700, Vang06g05010, Vang06g06020, Vang06g09710, Vang06g09880, Vang06g11510, Vang06g13050, Vang06g13410, Vang06g15250, Vang06g17490, Vang06g17870, Vang06g19750, Vang06g20240, Vang06g23070, Vang06g23740, Vang06g24430, Vang06g24720, Vang06g25730, Vang07g01120, Vang07g02980,
Vang07g04470, Vang07g04990, Vang07g05580, Vang07g07620, Vang07g07660, Vang07g07710, Vang07g08020, Vang0843s00010, Vang0868s00050, Vang08g00590, Vang08g00820, Vang08g04440, Vang08g05170, Vang08g05840, Vang0961s00020, Vang09g00660, Vang09g03650, Vang09g03720, Vang09g05290, Vang09g06080, Vang09g06500, Vang1000s00010, Vang10g01230, Vang10g01400, Vang10g01900,
Vang10g02020, Vang10g03490, Vang10g04320, Vang11g00030, Vang11g00190, Vang11g02110, Vang11g03070, Vang11g03150, Vang11g03510, Vang11g05750, Vang11g06560, Vang11g07300, Vang11g07520, Vang11g07560, Vang11g08710, Vang11g09330, Vang11g10390, Vang11g10580, Vang11g11330, Vang11g11770, Vang11g12020, Vang11g13630, Vang11g13860, Vang11g13890, Vang11g13920,
Vang11g14640, Vang11g15850, Vang11g16500, Vang11g18860

Targets with a motif in a conserved element (390):
Vang0002ss00290, Vang0002ss00310, Vang0002ss00450, Vang0002ss01000, Vang0002ss01240, Vang0002ss01450, Vang0002ss02140, Vang0002ss02170, Vang0004ss00120, Vang0005s00520, Vang0005s01440, Vang0005s01530, Vang0005s01610, Vang0005s01890, Vang0010ss00010, Vang0010ss00150, Vang0010ss01320, Vang0010ss01780, Vang0010ss02040, Vang0010ss02400, Vang0010ss02910, Vang0017s00960, Vang0021ss00200, Vang0021ss01480, Vang0021ss01700,
Vang0021ss01870, Vang0021ss02640, Vang0022ss00460, Vang0022ss00750, Vang0022ss00960, Vang0022ss01080, Vang0022ss01140, Vang0022ss01940, Vang0022ss02810, Vang0022ss03100, Vang0022ss04420, Vang0022ss04500, Vang0022ss04590, Vang0026ss00210, Vang0026ss00290, Vang0029ss00050, Vang0029ss00290, Vang0029ss00320, Vang0032ss00460, Vang0032ss02410, Vang0033ss00310, Vang0033ss00390, Vang0038s00380, Vang0038s00490, Vang0038s00510,
Vang0039ss01800, Vang0041ss00480, Vang0045ss00560, Vang0045ss00790, Vang0051s00400, Vang0053ss00300, Vang0057s00210, Vang0057s00240, Vang0057s00420, Vang0057s00570, Vang0057ss01420, Vang0057ss02270, Vang0058ss00450, Vang0058ss00460, Vang0058ss00790, Vang0062ss00030, Vang0063ss00420, Vang0064ss00680, Vang0065s00030, Vang0065s00580, Vang0066ss00150, Vang0069ss00500, Vang0069ss00920, Vang0071ss00240, Vang0071ss00850,
Vang0071ss01040, Vang0076s00280, Vang0082s00130, Vang0082s00310, Vang0084s00040, Vang0084s00100, Vang0087s00030, Vang0087s00240, Vang0087s00260, Vang0087s00400, Vang0090s00450, Vang0090s00500, Vang0114s00020, Vang0121s00020, Vang0134s00310, Vang0137s00330, Vang0145s00280, Vang0155s00190, Vang0164s00290, Vang0172s00690, Vang0174s00270, Vang0174s00310, Vang0184s00200, Vang0184s00230, Vang0197s00150,
Vang01g01030, Vang01g01200, Vang01g01340, Vang01g01380, Vang01g04720, Vang01g05980, Vang01g06000, Vang01g06600, Vang01g06770, Vang01g06790, Vang01g07810, Vang01g08210, Vang01g08380, Vang01g08780, Vang01g09060, Vang01g09070, Vang01g09870, Vang01g10660, Vang01g10810, Vang01g11260, Vang01g12420, Vang01g12550, Vang01g12650, Vang01g12990, Vang01g13320,
Vang01g15310, Vang01g15440, Vang01g16550, Vang01g16660, Vang01g16810, Vang01g18260, Vang01g18680, Vang01g18880, Vang0203s00120, Vang0204s00220, Vang0205s00210, Vang0228s00210, Vang0238s00100, Vang0262s00080, Vang0268s00350, Vang0273s00070, Vang0273s00170, Vang02g00100, Vang02g00200, Vang02g00300, Vang02g01520, Vang02g01990, Vang02g02580, Vang02g03100, Vang02g04000,
Vang02g04470, Vang02g04680, Vang02g06420, Vang02g06850, Vang02g06880, Vang02g07070, Vang02g08100, Vang02g08200, Vang02g08460, Vang02g10420, Vang02g15620, Vang0308s00030, Vang0309s00170, Vang0312s00110, Vang0318s00150, Vang0370s00210, Vang0378s00150, Vang0397s00020, Vang03g00280, Vang03g00820, Vang03g01410, Vang03g02750, Vang03g02980, Vang03g04070, Vang03g04600,
Vang03g04810, Vang03g05230, Vang03g05380, Vang03g05590, Vang03g05940, Vang03g06070, Vang03g06120, Vang03g06400, Vang03g06820, Vang03g09900, Vang03g10380, Vang03g10900, Vang03g11490, Vang03g11860, Vang03g12050, Vang03g12600, Vang03g13180, Vang03g14190, Vang03g15700, Vang03g17370, Vang03g17550, Vang0441s00020, Vang0471s00200, Vang04g00320, Vang04g00430,
Vang04g01840, Vang04g02110, Vang04g02180, Vang04g02680, Vang04g02860, Vang04g03440, Vang04g07280, Vang04g08410, Vang04g09350, Vang04g09560, Vang04g10110, Vang04g13130, Vang04g14490, Vang04g14590, Vang04g15310, Vang04g17220, Vang04g17690, Vang0535s00070, Vang0541s00020, Vang0557s00010, Vang0581s00040, Vang05g00230, Vang05g00580, Vang05g01360, Vang05g02280,
Vang05g02480, Vang05g02650, Vang05g02780, Vang05g02830, Vang05g03100, Vang05g04780, Vang05g05560, Vang05g05940, Vang05g08980, Vang05g09030, Vang05g09600, Vang05g09670, Vang05g10360, Vang05g10520, Vang0605s00020, Vang0623s00060, Vang0623s00180, Vang0628s00010, Vang0647s00060, Vang0665s00010, Vang06g00860, Vang06g01100, Vang06g01810, Vang06g02320, Vang06g02530,
Vang06g03830, Vang06g05630, Vang06g05950, Vang06g06250, Vang06g06550, Vang06g07520, Vang06g07880, Vang06g08100, Vang06g08390, Vang06g08830, Vang06g10640, Vang06g12310, Vang06g12480, Vang06g13830, Vang06g14260, Vang06g15200, Vang06g15650, Vang06g15660, Vang06g16380, Vang06g16830, Vang06g16920, Vang06g16930, Vang06g17280, Vang06g17980, Vang06g18190,
Vang06g19800, Vang06g23630, Vang06g24210, Vang06g24360, Vang06g25000, Vang06g25610, Vang06g25810, Vang0706s00010, Vang0727s00040, Vang0729s00020, Vang0746s00020, Vang0763s00030, Vang07g00450, Vang07g00490, Vang07g00550, Vang07g00570, Vang07g01180, Vang07g01220, Vang07g01410, Vang07g01720, Vang07g01890, Vang07g01990, Vang07g02060, Vang07g02680, Vang07g03140,
Vang07g03380, Vang07g03640, Vang07g03710, Vang07g03790, Vang07g04010, Vang07g04220, Vang07g04350, Vang07g04850, Vang07g05460, Vang07g05780, Vang07g06200, Vang07g06900, Vang07g07280, Vang07g07670, Vang0805s00010, Vang0807s00010, Vang0864s00010, Vang0868s00060, Vang0870s00040, Vang0886s00010, Vang08g00020, Vang08g00350, Vang08g01960, Vang08g02720, Vang08g02840,
Vang08g04610, Vang08g05410, Vang08g05970, Vang08g06450, Vang08g06840, Vang0900s00040, Vang0907s00020, Vang0923s00010, Vang0977s00020, Vang09g00310, Vang09g00350, Vang09g00400, Vang09g02150, Vang09g02630, Vang09g03010, Vang09g03630, Vang09g05420, Vang09g06530, Vang09g07350, Vang09g08170, Vang09g08570, Vang10g00430, Vang10g01160, Vang10g01270, Vang10g01350,
Vang10g01500, Vang10g02350, Vang10g02550, Vang10g03530, Vang10g03590, Vang10g05080, Vang10g05330, Vang10g06110, Vang10g06410, Vang10g06970, Vang10g07130, Vang11g01860, Vang11g02010, Vang11g02410, Vang11g02850, Vang11g03090, Vang11g03100, Vang11g03110, Vang11g04700, Vang11g04870, Vang11g05250, Vang11g06850, Vang11g07000, Vang11g08590, Vang11g08620,
Vang11g09700, Vang11g10810, Vang11g11040, Vang11g12550, Vang11g12740, Vang11g13310, Vang11g13440, Vang11g13610, Vang11g14200, Vang11g14680, Vang11g15250, Vang11g16210, Vang11g17040, Vang11g18160, Vang11g18260

Regulon: Vang0537s00150 targets
